A KEGG organism pathway
Organism: Shewanella amazonensis (Prokaryotes > Bacteria > other Gammaproteobacteria > Shewanella)
Genes are placed on KEGG's reference pathway by orthology. The organism may not use every step.

Reactions
* UDP-N-acetyl-alpha-D-glucosamine => UDP-N-acetyl-3-(1-carboxyvinyl)-D-glucosamine. Phosphoenolpyruvate + UDP-N-acetyl-alpha-D-glucosamine <=> UDP-N-acetyl-3-(1-carboxyvinyl)-D-glucosamine + Orthophosphate (R00660, EC 2.5.1.7). Catalysed by UDP-N-acetylglucosamine 1-carboxyvinyltransferase: Sama_3075.
* UDP-N-acetyl-3-(1-carboxyvinyl)-D-glucosamine => UDP-N-acetylmuramate. UDP-N-acetylmuramate + NAD+ <=> UDP-N-acetyl-3-(1-carboxyvinyl)-D-glucosamine + NADH + H+ (R03191, EC 1.3.1.98). Catalysed by UDP-N-acetylmuramate dehydrogenase: Sama_0196.
* UDP-N-acetylmuramate => UDP-N-acetylmuramoyl-L-alanine. ATP + UDP-N-acetylmuramate + L-Alanine <=> ADP + Orthophosphate + UDP-N-acetylmuramoyl-L-alanine (R03193, EC 6.3.2.8). Catalysed by UDP-N-acetylmuramate--alanine ligase: Sama_0355.
* UDP-N-acetylmuramoyl-L-alanine => UDP-N-acetylmuramoyl-L-alanyl-D-glutamate. ATP + UDP-N-acetylmuramoyl-L-alanine + D-Glutamate <=> ADP + Orthophosphate + UDP-N-acetylmuramoyl-L-alanyl-D-glutamate (R02783, EC 6.3.2.9). Catalysed by UDP-N-acetylmuramoylalanine--D-glutamate ligase: Sama_0352.
* UDP-N-acetylmuramoyl-L-alanyl-gamma-D-glutamyl-L-lysine + D-Alanyl-D-alanine => UDPMurNAc(oyl-L-Ala-D-gamma-Glu-L-Lys-D-Ala-D-Ala). ATP + UDP-N-acetylmuramoyl-L-alanyl-gamma-D-glutamyl-L-lysine + D-Alanyl-D-alanine <=> ADP + Orthophosphate + UDPMurNAc(oyl-L-Ala-D-gamma-Glu-L-Lys-D-Ala-D-Ala) (R04573, EC 6.3.2.10). Catalysed by UDP-N-acetylmuramoyl-tripeptide--D-alanyl-D-alanine ligase: Sama_0350.
* UDPMurNAc(oyl-L-Ala-D-gamma-Glu-L-Lys-D-Ala-D-Ala) + di-trans,poly-cis-Undecaprenyl phosphate => MurAc(oyl-L-Ala-D-gamma-Glu-L-Lys-D-Ala-D-Ala)-diphospho-undecaprenol. UDPMurNAc(oyl-L-Ala-D-gamma-Glu-L-Lys-D-Ala-D-Ala) + di-trans,poly-cis-Undecaprenyl phosphate <=> UMP + MurAc(oyl-L-Ala-D-gamma-Glu-L-Lys-D-Ala-D-Ala)-diphospho-undecaprenol (R05629, EC 2.7.8.13). Catalysed by phospho-N-acetylmuramoyl-pentapeptide-transferase: Sama_0351.
* MurAc(oyl-L-Ala-D-gamma-Glu-L-Lys-D-Ala-D-Ala)-diphospho-undecaprenol => Undecaprenyl-diphospho-N-acetylmuramoyl-(N-acetylglucosamine)-L-alanyl-gamma-D-glutamyl-L-lysyl-D-alanyl-D-alanine. MurAc(oyl-L-Ala-D-gamma-Glu-L-Lys-D-Ala-D-Ala)-diphospho-undecaprenol + UDP-N-acetyl-alpha-D-glucosamine <=> Undecaprenyl-diphospho-N-acetylmuramoyl-(N-acetylglucosamine)-L-alanyl-gamma-D-glutamyl-L-lysyl-D-alanyl-D-alanine + UDP (R05662, EC 2.4.1.227). Catalysed by UDP-N-acetylglucosamine--N-acetylmuramyl-(pentapeptide) pyrophosphoryl-undecaprenol N-acetylglucosamine transferase: Sama_0354.
* UDP-N-acetylmuramoyl-L-alanyl-D-glutamate => UDP-N-acetylmuramoyl-L-alanyl-gamma-D-glutamyl-meso-2,6-diaminopimelate. ATP + UDP-N-acetylmuramoyl-L-alanyl-D-glutamate + meso-2,6-Diaminoheptanedioate <=> ADP + Orthophosphate + UDP-N-acetylmuramoyl-L-alanyl-gamma-D-glutamyl-meso-2,6-diaminopimelate (R02788, EC 6.3.2.13). Catalysed by UDP-N-acetylmuramoyl-L-alanyl-D-glutamate--2,6-diaminopimelate ligase: Sama_0349.
* UDP-N-acetylmuramoyl-L-alanyl-gamma-D-glutamyl-meso-2,6-diaminopimelate + D-Alanyl-D-alanine => UDP-N-acetylmuramoyl-L-alanyl-D-glutamyl-6-carboxy-L-lysyl-D-alanyl-D-alanine. ATP + UDP-N-acetylmuramoyl-L-alanyl-gamma-D-glutamyl-meso-2,6-diaminopimelate + D-Alanyl-D-alanine <=> ADP + Orthophosphate + UDP-N-acetylmuramoyl-L-alanyl-D-glutamyl-6-carboxy-L-lysyl-D-alanyl-D-alanine (R04617, EC 6.3.2.10). Catalysed by UDP-N-acetylmuramoyl-tripeptide--D-alanyl-D-alanine ligase: Sama_0350.
* UDP-N-acetylmuramoyl-L-alanyl-D-glutamyl-6-carboxy-L-lysyl-D-alanyl-D-alanine + di-trans,poly-cis-Undecaprenyl phosphate => Undecaprenyl-diphospho-N-acetylmuramoyl-L-alanyl-D-glutamyl-meso-2,6-diaminopimeloyl-D-alanyl-D-alanine. UDP-N-acetylmuramoyl-L-alanyl-D-glutamyl-6-carboxy-L-lysyl-D-alanyl-D-alanine + di-trans,poly-cis-Undecaprenyl phosphate <=> UMP + Undecaprenyl-diphospho-N-acetylmuramoyl-L-alanyl-D-glutamyl-meso-2,6-diaminopimeloyl-D-alanyl-D-alanine (R05630, EC 2.7.8.13). Catalysed by phospho-N-acetylmuramoyl-pentapeptide-transferase: Sama_0351.
* Undecaprenyl-diphospho-N-acetylmuramoyl-L-alanyl-D-glutamyl-meso-2,6-diaminopimeloyl-D-alanyl-D-alanine => Undecaprenyl-diphospho-N-acetylmuramoyl-(N-acetylglucosamine)-L-alanyl-D-glutamyl-meso-2,6-diaminopimeloyl-D-alanyl-D-alanine. Undecaprenyl-diphospho-N-acetylmuramoyl-L-alanyl-D-glutamyl-meso-2,6-diaminopimeloyl-D-alanyl-D-alanine + UDP-N-acetyl-alpha-D-glucosamine <=> Undecaprenyl-diphospho-N-acetylmuramoyl-(N-acetylglucosamine)-L-alanyl-D-glutamyl-meso-2,6-diaminopimeloyl-D-alanyl-D-alanine + UDP (R05032, EC 2.4.1.227). Catalysed by UDP-N-acetylglucosamine--N-acetylmuramyl-(pentapeptide) pyrophosphoryl-undecaprenol N-acetylglucosamine transferase: Sama_0354.
* UDP-N-acetyl-3-(1-carboxyvinyl)-D-glucosamine => UDP-N-acetylmuramate. UDP-N-acetylmuramate + NADP+ <=> UDP-N-acetyl-3-(1-carboxyvinyl)-D-glucosamine + NADPH + H+ (R03192, EC 1.3.1.98). Catalysed by UDP-N-acetylmuramate dehydrogenase: Sama_0196.
* D-Alanine <=> D-Alanyl-D-alanine. ATP + 2 D-Alanine <=> ADP + Orthophosphate + D-Alanyl-D-alanine (R01150, EC 6.3.2.4). Catalysed by D-alanine-D-alanine ligase: Sama_1903.
* trans,trans-Farnesyl diphosphate => di-trans,poly-cis-Undecaprenyl diphosphate. trans,trans-Farnesyl diphosphate + 8 Isopentenyl diphosphate <=> di-trans,poly-cis-Undecaprenyl diphosphate + 8 Diphosphate (R06447, EC 2.5.1.31). Catalysed by undecaprenyl diphosphate synthase: Sama_1143.
* di-trans,poly-cis-Undecaprenyl diphosphate => di-trans,poly-cis-Undecaprenyl phosphate. di-trans,poly-cis-Undecaprenyl diphosphate + H2O <=> di-trans,poly-cis-Undecaprenyl phosphate + Orthophosphate (R05627, EC 3.6.1.27). Catalysed by undecaprenyl-diphosphatase: Sama_0831; undecaprenyl-diphosphatase: Sama_3198.

Other genes on the map
* Sama_0740: monofunctional biosynthetic peptidoglycan transglycosylase [K03814; EC 2.4.99.28]
* Sama_3374: penicillin-binding protein 1A [K05366; EC 2.4.99.28, 3.4.16.4]
* Sama_2971: Peptidoglycan glycosyltransferase [K05365; EC 2.4.99.28, 3.4.16.4]
* Sama_2588: peptidoglycan glycosyltransferase [K05515; EC 3.4.16.4]
* Sama_0348: peptidoglycan synthetase FtsI [K03587; EC 3.4.16.4]
* Sama_2592: penicillin-binding protein 6. Serine peptidase. MEROPS family S11 [K07258; EC 3.4.16.4]
* Sama_1744: Serine-type D-Ala-D-Ala carboxypeptidase [K07259; EC 3.4.16.4, 3.4.21.-]

The pathway described above: Peptidoglycan biosynthesis - Shewanella amazonensis
KEGG pathway saz00550
Class: Metabolism > Glycan biosynthesis and metabolism

Peptidoglycan is a macromolecule made of long aminosugar strands cross-linked by short peptides. It forms the cell wall in bacteria surrounding the cytoplasmic membrane. The glycan strands are typically comprised of repeating N-acetylglucosamine (GlcNAc) and N-acetylmuramic acid (MurNAc) disaccharides. Each MurNAc is linked to a peptide of three to five amino acid residues. Disaccharide subunits are first assembled on the cytoplasmic side of the bacterial membrane on a polyisoprenoid anchor (lipid I and II). Polymerization of disaccharide subunits by transglycosylases and cross-linking of glycan strands by transpeptidases occur on the other side of the membrane. Bacterial cell wall biosynthesis inhibitors form a major class of antibiotics.
